Coenzyme metabolism > FMN/FAD biosynthesis > pyrimidine reductase (PyrR)
Amborella trichopoda, MapMan bin assignment (PLAZA 5.0)

Identifier: 7.10.5
Parent bin: Coenzyme metabolism > FMN/FAD biosynthesis

Genes assigned to this bin (2):
- ATR0661G474
- ATR0804G049
